Protein glycosylation in Arthrobacter echini

Class: Protein modification. Proteins placed by automatic annotation (unreviewed entries).

Other members. Genes: E8P82_03295 (A0A4S5E881), FQ377_08190 (A0A5D0XQQ2)
